Organism: Rudaeicoccus suwonensis. Proteins placed by automatic annotation (unreviewed entries).

Sub-pathway: 2-amino-4-hydroxy-6-hydroxymethyl-7,8-dihydropteridine diphosphate from 7,8-dihydroneopterin triphosphate
Step 4 of 4: 2-amino-4-hydroxy-6-hydroxymethyldihydropteridine diphosphokinase (EC 2.7.6.3); dihydroneopterin aldolase (EC 4.1.2.25). Genes: BKA23_2294 (A0A561E2W3)
  6-hydroxymethyl-7,8-dihydropterin + ATP = (7,8-dihydropterin-6-yl)methyl diphosphate + AMP + H(+) [RHEA:11412]
  7,8-dihydroneopterin = 6-hydroxymethyl-7,8-dihydropterin + glycolaldehyde [RHEA:10540]

Sub-pathway: 7,8-dihydrofolate from 2-amino-4-hydroxy-6-hydroxymethyl-7,8-dihydropteridine diphosphate and 4-aminobenzoate
Step 1 of 2: dihydropteroate synthase (EC 2.5.1.15). Genes: BKA23_2295 (A0A561E2Y3)
  (7,8-dihydropterin-6-yl)methyl diphosphate + 4-aminobenzoate = 7,8-dihydropteroate + diphosphate [RHEA:19949]

Not placed at a step:
Other members. Genes: BKA23_1554 (A0A561EAY0)

Pathway: tetrahydrofolate biosynthesis (cofactor biosynthesis) in Rudaeicoccus suwonensis.
